# Degradation of flavonoids - Rhodococcus coprophilus
KEGG pathway rcr00946
Organism: Rhodococcus coprophilus (Prokaryotes > Bacteria > Actinomycetota > Rhodococcus)
The steps and any description are KEGG's general ones. This genome's genes are matched to them by orthology.
Class: Metabolism > Biosynthesis of other secondary metabolites

[Reactions]
* Daidzin => Daidzein. Daidzin + H2O <=> Daidzein + beta-D-Glucose (R13051, EC 3.2.1.21). Catalysed by beta-glucosidase: bglA (NCTC10994_00146).
* Genistin => Genistein. Genistin + H2O <=> Genistein + beta-D-Glucose (R13052, EC 3.2.1.21). Catalysed by beta-glucosidase: bglA.
* Isoquercitrin => Quercetin. Isoquercitrin + H2O <=> Quercetin + beta-D-Glucose (R13065, EC 3.2.1.21). Catalysed by beta-glucosidase: bglA.
* Naringenin 7-O-beta-D-glucoside => Naringenin. Naringenin 7-O-beta-D-glucoside + H2O <=> Naringenin + beta-D-Glucose (R13081, EC 3.2.1.21). Catalysed by beta-glucosidase: bglA.
